Organism: Paenibacillus lautus. Proteins placed by automatic annotation (unreviewed entries).

Sub-pathway: L-valine from pyruvate
Step 1 of 4: acetolactate synthase (EC 2.2.1.6). Genes: D5F53_04275 (A0A2A5LET1), ilvB (D5F53_04270, A0A385TFZ6), ilvB (D5F53_14255, A0A385TMV6), ilvB (D5F53_05515, A0A385U281)
  2 pyruvate + H(+) = (2S)-2-acetolactate + CO2 [RHEA:25249]
Step 2 of 4: ketol-acid reductoisomerase (NADP(+)) (EC 1.1.1.86); ketol-acid reductoisomerase [NAD(P)(+)] (EC 1.1.1.383). Genes: ilvC (D5F53_04280, A0A1R1AWF3)
  (2R)-2,3-dihydroxy-3-methylbutanoate + NADP(+) = (2S)-2-acetolactate + NADPH + H(+) [RHEA:22068]
  (2R,3R)-2,3-dihydroxy-3-methylpentanoate + NADP(+) = (S)-2-ethyl-2-hydroxy-3-oxobutanoate + NADPH + H(+) [RHEA:13493]
Step 3 of 4: dihydroxy-acid dehydratase (EC 4.2.1.9). Genes: ilvD (D5F53_15630, A0A385TLZ4)
  (2R)-2,3-dihydroxy-3-methylbutanoate = 3-methyl-2-oxobutanoate + H2O [RHEA:24809]
  (2R,3R)-2,3-dihydroxy-3-methylpentanoate = (S)-3-methyl-2-oxopentanoate + H2O [RHEA:27694]
Step 3 of 4: dihydroxy-acid dehydratase (EC 4.2.1.9). Genes: ilvD (D5F53_21585, A0A385TPL9)
  (2R,3R)-2,3-dihydroxy-3-methylpentanoate = (S)-3-methyl-2-oxopentanoate + H2O [RHEA:27694]
  (2R)-2,3-dihydroxy-3-methylbutanoate = 3-methyl-2-oxobutanoate + H2O [RHEA:24809]
Step 4 of 4: branched-chain-amino-acid transaminase (EC 2.6.1.42). Genes: ilvE (D5F53_21945, A0A385TX00), D5F53_31250 (A0A385U1M8)
  L-leucine + 2-oxoglutarate = 4-methyl-2-oxopentanoate + L-glutamate [RHEA:18321]
  L-isoleucine + 2-oxoglutarate = (S)-3-methyl-2-oxopentanoate + L-glutamate [RHEA:24801]
  L-valine + 2-oxoglutarate = 3-methyl-2-oxobutanoate + L-glutamate [RHEA:24813]

Pathway: L-valine biosynthesis (amino-acid biosynthesis) in Paenibacillus lautus.
